Protein lipoylation via endogenous pathway in Cronobacter sakazakii ATCC BAA-894

Class: Protein modification. Proteins placed by automatic annotation (unreviewed entries).

Sub-pathway: protein N(6)-(lipoyl)lysine from octanoyl-[acyl-carrier-protein]
Step 1 of 2: lipoyl(octanoyl) transferase (EC 2.3.1.181). Genes: lipB (ESA_02697, A7MK43)
  octanoyl-[ACP] + L-lysyl-[protein] = N(6)-octanoyl-L-lysyl-[protein] + holo-[ACP] + H(+) [RHEA:17665]
